Two-component system - Spiroplasma corruscae
KEGG pathway scou02020
Organism: Spiroplasma corruscae (Prokaryotes > Bacteria > Mycoplasmatota > Spiroplasma)
Genes are placed on KEGG's reference pathway by orthology. The organism may not use every step.
Class: Environmental Information Processing > Signal transduction

Genes
  citF (SCORR_v1c05670): citrate lyase subunit alpha / citrate CoA-transferase [K01643; EC 2.8.3.10]
  citE (SCORR_v1c05680): citrate lyase subunit beta / citryl-CoA lyase [K01644; EC 4.1.3.34]
  citD (SCORR_v1c05690): citrate lyase subunit gamma (acyl carrier protein) [K01646]
  citC (SCORR_v1c05650): [citrate (pro-3S)-lyase] ligase [K01910; EC 6.2.1.22]
  glnA (SCORR_v1c07070): glutamine synthetase [K01915; EC 6.3.1.2]
  pstS (SCORR_v1c01900): phosphate transport system substrate-binding protein [K02040]
  dnaA (SCORR_v1c00010): chromosomal replication initiator protein [K02313]
  citG (SCORR_v1c05640): triphosphoribosyl-dephospho-CoA synthase [K05966; EC 2.4.2.52]
